16S rRNA modification in Marinilongibacter aquaticus YYF0007

Genome GCF_020149935.1 (Bacteroidota); 9 of 16 orthologous groups present.

- RsmA, 16S rRNA A1518 and A1519 N6-dimethyltransferase RsmA/KsgA/DIM1 (COG0030; EC 2.1.1.182): LAG90_RS16775 (WP_261449387.1, 261 aa)
- RsmB, 16S rRNA C967 or C1407 C5-methylase, RsmB/RsmF family (COG0144; EC 2.1.1.176): LAG90_RS08265 (WP_261451927.1, 448 aa), LAG90_RS19645 (WP_261450097.1, 400 aa)
- RsmE, 16S rRNA U1498 N3-methylase RsmE (COG1385; EC 2.1.1.193): LAG90_RS01260 (WP_261450411.1, 227 aa)
- RsmG, 16S rRNA G527 N7-methylase RsmG (COG0357; EC 2.1.1.170): LAG90_RS10025 (WP_261452305.1, 207 aa)
- RmsH, 16S rRNA C1402 N4-methylase RsmH (COG0275; EC 2.1.1.199): LAG90_RS10810 (WP_261447375.1, 303 aa)
- RsmI, 16S rRNA C1402 (ribose-2'-O) methylase RsmI (COG0313; EC 2.1.1.198): LAG90_RS02085 (WP_261450574.1, 227 aa), LAG90_RS07420 (WP_261451684.1, 231 aa)
- RimM, 16S rRNA maturation factor RimM (COG0806): LAG90_RS02120 (WP_261450580.1, 177 aa)
- RsuA, 16S rRNA U516 or 23S rRNA U2605 pseudouridylate synthase RsuA (COG1187; EC 5.4.99.19): LAG90_RS01920 (WP_261450541.1, 194 aa), LAG90_RS06435 (WP_261451475.1, 544 aa)
- YbeY, 16S rRNA maturation RNase YbeY (COG0319): LAG90_RS03430 (WP_261450897.1, 140 aa)
Not found in this genome: RsmC (COG2813), RsmD (COG0742), IMP4 (COG2136), Nop10 (COG2260), Tsr3 (COG2042), GAR1 (COG3277), RlmE (COG0293)
